EMBL GEMs Sphingomonas sanxanigenens DSM 19645 NX02: Alanine and Aspartate Metabolism
Organism: Sphingomonas sanxanigenens DSM 19645 NX02
6 reactions and 10 genes.
The model file names no subsystems; reactions are grouped by the subsystem or pathway that their identifiers have in BiGG, VMH, KEGG or MetaCyc, so a group may be only a fragment of its pathway.

- L-Alanine ⇌ D-Alanine in the cytosol. Alanine racemase (EC 5.1.1.1), encoded by WP_025290168.1.
- 2-Oxoglutarate + L-Alanine ⇌ L-Glutamate + Pyruvate in the cytosol. L-alanine transaminase (EC 2.6.1.2), encoded by WP_025295398.1.
- 2-Oxoglutarate + L-Aspartate ⇌ L-Glutamate + Oxaloacetate in the cytosol. Aspartate transaminase (EC 2.6.1.1), encoded by WP_025291380.1 or WP_025293239.1 or WP_025295340.1 or WP_025295372.1.
- L-Asparagine + H2O → L-Aspartate + Ammonium in the cytosol. L-asparaginase (EC 3.5.1.38), encoded by WP_025293623.1 or WP_025295453.1.
- L-Aspartate + ATP + L-Glutamine + H2O → AMP + L-Asparagine + L-Glutamate + H+ + Diphosphate in the cytosol. Asparagine synthase (glutamine-hydrolysing) (EC 6.3.5.4), encoded by WP_025292556.1.
- L-Aspartate + H2O + O2 → Hydrogen peroxide + Ammonium + Oxaloacetate in the cytosol. L-aspartate oxidase (EC 1.4.3.2), encoded by WP_025294319.1.